Ubiquinone biosynthesis in Vibrio toranzoniae

Class: Cofactor biosynthesis. Proteins placed by automatic annotation (unreviewed entries).

Member: chorismate lyase (EC 4.1.3.40). Genes: ubiC (APQ14_12840, A0A125P534)
  chorismate = 4-hydroxybenzoate + pyruvate [RHEA:16505]
Member: 4-hydroxybenzoate polyprenyltransferase (EC 2.5.1.39). Genes: ubiA (APQ14_12835, A0A120DFY8)
  all-trans-octaprenyl diphosphate + 4-hydroxybenzoate = 4-hydroxy-3-(all-trans-octaprenyl)benzoate + diphosphate [RHEA:27782]
Member: 2-methoxy-6-polyprenyl-1,4-benzoquinol methylase (EC 2.1.1.201); demethylmenaquinone methyltransferase (EC 2.1.1.163). Genes: ubiE (APQ14_00175, A0A109DBH8)
  a 2-methoxy-6-(all-trans-polyprenyl)benzene-1,4-diol + S-adenosyl-L-methionine = a 5-methoxy-2-methyl-3-(all-trans-polyprenyl)benzene-1,4-diol + S-adenosyl-L-homocysteine + H(+) [RHEA:28286]
  a 2-demethylmenaquinol + S-adenosyl-L-methionine = a menaquinol + S-adenosyl-L-homocysteine + H(+) [RHEA:42640]
Member: 3-demethylubiquinol 3-O-methyltransferase (EC 2.1.1.64); 2-polyprenyl-6-hydroxyphenol methylase (EC 2.1.1.222). Genes: ubiG (APQ14_04085, A0A109DA20)
  a 3-demethylubiquinol + S-adenosyl-L-methionine = a ubiquinol + S-adenosyl-L-homocysteine + H(+) [RHEA:44380]
  a 3-(all-trans-polyprenyl)benzene-1,2-diol + S-adenosyl-L-methionine = a 2-methoxy-6-(all-trans-polyprenyl)phenol + S-adenosyl-L-homocysteine + H(+) [RHEA:31411]
Other members. Genes: ubiT (APQ14_10550, A0A109D7W9), ubiU (APQ14_10560, A0A109D7Y5), ubiV (APQ14_10565, A0A109D7Z6), APQ14_11250 (A0A109D870), ubiK (APQ14_00025, A0A109DBF4), ubiJ (APQ14_00180, A0A109DBG5), ubiB (APQ14_00185, A0A109DBG9), APQ14_13055 (A0A120DFX7), APQ14_11255 (A0A120DG61), ubiF (APQ14_09915, A0A125P577)
